Myo-inositol biosynthesis

Organism: Panicum hallii ("FIL2")
Source: Plant Reactome R-PHA-1119378; GO: inositol biosynthetic process (GO:0006021)

Inferred computationally, by protein orthology, from the curated rice pathway; names of forms and residue numbers follow that pathway's proteins.

Parent pathway: Secondary metabolism

Steps:

1. Conversion of Glu-6P into Inositol-3P
Equation: Glc6P -> I3P
Takes place in: cytosol
Catalyst: GQ55_9G581000, inositol-3-phosphate synthase activity (EC 5.5.1.4)
Where:
  Glc6P = D-glucopyranose 6-phosphate
  I3P = 1D-myo-inositol 3-phosphate
Leads on, in another pathway, to: Conversion of Inositol-3P into InsP2 (in Phytic acid biosynthesis (lipid-independent))

Participating genes (1): GQ55_9G581000